Photosynthesis > photophosphorylation > photosystem II > photosynthetic acclimation > regulatory phosphorylation > protein kinase (STN7)
Physcomitrium patens, MapMan bin assignment (PLAZA 5.0)

Identifier: 1.1.1.5.1.1
Parent bin: Photosynthesis > photophosphorylation > photosystem II > photosynthetic acclimation > regulatory phosphorylation

Genes assigned to this bin (2):
- LOC112281514 (serine/threonine-protein kinase STN7, chloroplastic)
- LOC112278003 (serine/threonine-protein kinase STN7, chloroplastic)
